One subsystem of AGORA2 Intestinimonas massiliensis DSM 100417, a genome-scale metabolic model of Intestinimonas massiliensis DSM 100417, version 2.01: 4 reactions and 9 genes.
Reactions are grouped by the subsystem they have in other AGORA2 strains.

1. 2-oxobutanoate:ferredoxin 2-oxidoreductase (CoA-propionylating)
   2-Oxobutanoate + CoA + Oxidized ferredoxin + H+ <=> CO2 + Reduced ferredoxin + Propanoyl-CoA  (cytoplasm)
   Genes: BN2154_RS14130 or BN2154_RS14135 or BN2154_RS14140

2. Phosphate acetyltransferase, EC 2.3.1.8
   phosphate + Propanoyl-CoA => CoA + Propanoyl phosphate  (cytoplasm)
   Genes: BN2154_RS02795
   MetaNetX MNXR4501

3. Acetoacetyl Coenzyme A:Acetate Coa-Transferase, EC 6.2.1.16
   Acetoacetate + ATP + CoA => Acetoacetyl-CoA + AMP + Diphosphate  (cytoplasm)
   Genes: BN2154_RS05885 or BN2154_RS05740 or BN2154_RS11815
   Rhea 16120; KEGG R01357; MetaNetX MNXR95136

4. 2-Oxobutanoate formate lyase, EC 2.3.1.54
   2-Oxobutanoate + CoA => Formate + Propanoyl-CoA  (cytoplasm)
   Genes: BN2154_RS05780 or BN2154_RS05790
   MetaNetX MNXR3938

Subsystem: Propanoate metabolism